Pathway: Carbapenem biosynthesis - Methylotenera mobilis
KEGG pathway mmb00332
Organism: Methylotenera mobilis (Prokaryotes > Bacteria > Betaproteobacteria > Methylotenera)
Derived from the reference map by orthology, which does not show that the pathway is active here.
Class: Metabolism > Biosynthesis of other secondary metabolites

Reactions:
* L-Glutamate => L-Glutamyl 5-phosphate. ATP + L-Glutamate <=> ADP + L-Glutamyl 5-phosphate (R00239, EC 2.7.2.11). Catalysed by glutamate 5-kinase: Mmol_0524.
* L-Glutamyl 5-phosphate => L-Glutamate 5-semialdehyde. L-Glutamate 5-semialdehyde + Orthophosphate + NADP+ <=> L-Glutamyl 5-phosphate + NADPH + H+ (R03313, EC 1.2.1.41). Catalysed by glutamate-5-semialdehyde dehydrogenase: Mmol_0579.
